Pathway: Ubiquinone and other terpenoid-quinone biosynthesis - Mucilaginibacter daejeonensis
KEGG pathway mdj00130
Organism: Mucilaginibacter daejeonensis (Prokaryotes > Bacteria > Bacteroidota > Mucilaginibacter)
Derived from the reference map by orthology, which does not show that the pathway is active here.
Class: Metabolism > Metabolism of cofactors and vitamins

Ubiquinone (UQ), also called coenzyme Q, and plastoquinone (PQ) are electron carriers in oxidative phosphorylation and photosynthesis, respectively. The quinoid nucleus of ubiquinone is derived from the shikimate pathway; 4-hydroxybenzoate is directly formed from chorismate in bacteria, while it can be formed from either chorismate or tyrosine in yeast. The following biosynthesis of terpenoid moiety involves reactions of prenylation, decarboxylation, and three hydroxylations alternating with three methylations. The order of these reactions are somewhat different between bacteria and yeast. Phylloquinone (vitamin K1), menaquinone (vitamin K2), and tocopherol (vitamin E) are fat-soluble vitamins. Phylloquinone is a compound present in all photosynthetic plants serving as a cofactor for photosystem I-mediated electron transport. Menaquinone is an obligatory component of the electron-transfer pathway in bacteria.

Menaquinone biosynthesis, futalosine pathway (module M00930, complete in this genome)
1) Chorismate => 3-[(1-Carboxyvinyl)oxy]benzoate. Chorismate <=> 3-[(1-Carboxyvinyl)oxy]benzoate + H2O (R10666, EC 4.2.1.151). Catalysed by chorismate dehydratase: LLH06_13400.
2) 3-[(1-Carboxyvinyl)oxy]benzoate => 6-Amino-6-deoxyfutalosine. S-Adenosyl-L-methionine + 3-[(1-Carboxyvinyl)oxy]benzoate + H2O <=> 6-Amino-6-deoxyfutalosine + L-Methionine + HCO3- (R10667, EC 2.5.1.120). Catalysed by aminodeoxyfutalosine synthase: mqnE (LLH06_13410).
3) 6-Amino-6-deoxyfutalosine => Futalosine. 6-Amino-6-deoxyfutalosine + H2O <=> Futalosine + Ammonia (R10695, EC 3.5.4.40). Catalysed by aminodeoxyfutalosine deaminase: LLH06_18490.
4) Futalosine => Dehypoxanthine futalosine. Futalosine + H2O <=> Dehypoxanthine futalosine + Hypoxanthine (R08587, EC 3.2.2.26). Catalysed by futalosine hydrolase: mqnB (LLH06_00745).
5) Dehypoxanthine futalosine => Cyclic dehypoxanthine futalosine. Dehypoxanthine futalosine + S-Adenosyl-L-methionine <=> Cyclic dehypoxanthine futalosine + 5'-Deoxyadenosine + L-Methionine (R08588, EC 1.21.98.1). Catalysed by cyclic dehypoxanthinyl futalosine synthase: LLH06_12235.
6) Cyclic dehypoxanthine futalosine => 1,4-Dihydroxy-6-naphthoate. Cyclic dehypoxanthine futalosine <=> 1,4-Dihydroxy-6-naphthoate + Glycerone (R08589, EC 4.1.99.29). Catalysed by 5,8-dihydroxy-2-naphthoate synthase: LLH06_00740.

Further reactions
4-Hydroxybenzoate + all-trans-Polyprenyl diphosphate => 4-Hydroxy-3-polyprenylbenzoate. all-trans-Polyprenyl diphosphate + 4-Hydroxybenzoate <=> 4-Hydroxy-3-polyprenylbenzoate + Diphosphate (R05000, EC 2.5.1.39). Catalysed by 4-hydroxybenzoate polyprenyltransferase: ubiA (LLH06_07025).
2-Methoxy-6-all-trans-polyprenyl-1,4-benzoquinol => 5-Methoxy-2-methyl-3-(all-trans-polyprenyl)benzene-1,4-diol. S-Adenosyl-L-methionine + 2-Methoxy-6-all-trans-polyprenyl-1,4-benzoquinol <=> S-Adenosyl-L-homocysteine + 5-Methoxy-2-methyl-3-(all-trans-polyprenyl)benzene-1,4-diol (R09737, EC 2.1.1.201). Catalysed by demethylmenaquinone methyltransferase / 2-methoxy-6-polyprenyl-1,4-benzoquinol methylase: ubiE (LLH06_12715).
Demethylmenaquinol => Menaquinol. Demethylmenaquinol + S-Adenosyl-L-methionine <=> Menaquinol + S-Adenosyl-L-homocysteine (R09736, EC 2.1.1.163). Catalysed by demethylmenaquinone methyltransferase / 2-methoxy-6-polyprenyl-1,4-benzoquinol methylase: ubiE.
4-Hydroxy-3-polyprenylbenzoate => 2-Polyprenylphenol. 2-Polyprenylphenol + CO2 <=> 4-Hydroxy-3-polyprenylbenzoate (R04985, EC 4.1.1.98). Catalysed by 4-hydroxy-3-polyprenylbenzoate decarboxylase: LLH06_04855; flavin prenyltransferase: LLH06_09135.
2-Polyprenyl-6-methoxy-1,4-benzoquinone + S-Adenosyl-L-methionine <=> 2-Polyprenyl-3-methyl-6-methoxy-1,4-benzoquinone + S-Adenosyl-L-homocysteine (R08774). Catalysed by demethylmenaquinone methyltransferase / 2-methoxy-6-polyprenyl-1,4-benzoquinol methylase: ubiE.

Modules complete in this genome
Menaquinone biosynthesis, futalosine pathway (M00930)
